Gluconeogenesis in Roseomonas mucosa

Class: Carbohydrate biosynthesis. Proteins placed by automatic annotation (unreviewed entries).

Member: glucose-6-phosphate isomerase (EC 5.3.1.9). Genes: pgi (APZ41_009185, A0A1S8D815)
  alpha-D-glucose 6-phosphate = beta-D-fructose 6-phosphate [RHEA:11816]
Member: triose-phosphate isomerase (EC 5.3.1.1). Genes: tpiA (APZ41_013530, A0A1S8D503)
  D-glyceraldehyde 3-phosphate = dihydroxyacetone phosphate [RHEA:18585]
Member: phosphoenolpyruvate carboxykinase (ATP) (EC 4.1.1.49). Genes: pckA (APZ41_011610, A0A1S8D5I8)
  oxaloacetate + ATP = phosphoenolpyruvate + ADP + CO2 [RHEA:18617]
